EMBL GEMs Martelella mediterranea DSM 17316 MACL11: Pentose phosphate pathway
Organism: Martelella mediterranea DSM 17316 MACL11
13 reactions and 17 genes.
The model file names no subsystems; reactions are grouped by the subsystem or pathway that their identifiers have in BiGG, VMH, KEGG or MetaCyc, so a group may be only a fragment of its pathway.

reaction | equation | compartment | EC | gene rule | PMID
FBA3: Sedoheptulose 1,7-bisphosphate D-glyceraldehyde-3-phosphate-lyase | Sedoheptulose 1,7-bisphosphate <-> Dihydroxyacetone phosphate + D-Erythrose 4-phosphate | cytosol | 4.1.2.13 | WP_018062832.1 | -
TALA: Transaldolase | Glyceraldehyde 3-phosphate + Sedoheptulose 7-phosphate <-> D-Erythrose 4-phosphate + D-Fructose 6-phosphate | cytosol | 2.2.1.2 | WP_026173497.1 | -
TKT2: Transketolase | D-Erythrose 4-phosphate + D-Xylulose 5-phosphate <-> D-Fructose 6-phosphate + Glyceraldehyde 3-phosphate | cytosol | 2.2.1.1 | WP_026173799.1 or (WP_018067216.1 and WP_018067217.1) or (WP_018067217.1 and WP_018067252.1) | -
TKT1: Transketolase | Alpha-D-Ribose 5-phosphate + D-Xylulose 5-phosphate <-> Glyceraldehyde 3-phosphate + Sedoheptulose 7-phosphate | cytosol | 2.2.1.1 | WP_026173799.1 or (WP_018067216.1 and WP_018067217.1) or (WP_018067217.1 and WP_018067252.1) | -
G6PDH2r: Glucose 6-phosphate dehydrogenase | D-Glucose 6-phosphate + NADP+ <-> 6-phospho-D-glucono-1,5-lactone + H+ + NADPH | cytosol | 1.1.1.49 | WP_018064005.1 or WP_026173537.1 | -
PGL: 6-phosphogluconolactonase | 6-phospho-D-glucono-1,5-lactone + H2O -> 6-Phospho-D-gluconate + H+ | cytosol | 3.1.1.31 | WP_018065170.1 | -
EDD: 6-phosphogluconate dehydratase | 6-Phospho-D-gluconate -> 2-Dehydro-3-deoxy-D-gluconate 6-phosphate + H2O | cytosol | 4.2.1.12 | WP_018065169.1 or WP_018065731.1 | -
EDA: 2-dehydro-3-deoxy-phosphogluconate aldolase | 2-Dehydro-3-deoxy-D-gluconate 6-phosphate -> Glyceraldehyde 3-phosphate + Pyruvate | cytosol | 4.1.2.55 | WP_018067491.1 | -
GND: Phosphogluconate dehydrogenase | 6-Phospho-D-gluconate + NADP+ -> CO2 + NADPH + D-Ribulose 5-phosphate | cytosol | 1.1.1.44 | WP_018064004.1 or WP_026173852.1 | -
RPE: Ribulose 5-phosphate 3-epimerase | D-Ribulose 5-phosphate <-> D-Xylulose 5-phosphate | cytosol | 5.1.3.1 | WP_026173750.1 | -
RPI: Ribose-5-phosphate isomerase | Alpha-D-Ribose 5-phosphate <-> D-Ribulose 5-phosphate | cytosol | 5.3.1.6 | WP_018067716.1 | -
G6PI: Glucose 6 phosphate isomerase | D-Glucose 6-phosphate <-> Beta D glucose 6 phosphate | cytosol | 5.3.1.9 | WP_018065721.1 | -
G6PBDH: Beta-D-Glucose-6-phosphate NADP+ 1-oxoreductase | NADP+ + Beta D glucose 6 phosphate -> 6-phospho-D-glucono-1,5-lactone + H+ + NADPH | cytosol | 1.1.1.49 | WP_026173537.1 | -

Genes: WP_018067491.1, WP_018065169.1, WP_018065731.1, WP_018062832.1, WP_026173537.1, WP_018064005.1, WP_018065721.1, WP_018064004.1, WP_026173852.1, WP_018065170.1, WP_026173750.1, WP_018067716.1, WP_026173497.1, WP_026173799.1, WP_018067216.1, WP_018067217.1, WP_018067252.1